Glutathione redox reactions I

Organism: Ficus carica
Source: Plant Reactome R-FCR-1119437

Inferred computationally, by protein orthology, from the curated rice pathway; names of forms and residue numbers follow that pathway's proteins.

Parent pathway: Cofactor biosyntheses

Steps in order:

Step 1. glutathione peroxidase
Inputs: H2O2 + 2 GSH
Outputs: GSSG + 2 H2O
Location: cytosol
Catalyst: Glutathione peroxidase., glutathione peroxidase activity (EC 1.11.1.9)
Where:
  GSH = glutathionate(1-)
  GSSG = glutathione disulfide(2-)
  Glutathione peroxidase. = any of FCD_00009014, Homologues of glutathione peroxidase domain containing protein (LOC_OS04G46960.1), FCD_00026882
  Homologues of glutathione peroxidase domain containing protein (LOC_OS04G46960.1) = any of FCD_00026468, FCD_00026467
Followed by: step 2

Step 2. Glutathione-disulfide reductase
Inputs: GSSG + NADPH + H+
Outputs: 2 GSH + NADP+
Location: cytosol
Catalyst: Glutathione-disulfide reductase., glutathione-disulfide reductase (NADPH) activity (EC 1.8.1.7)
Where:
  Glutathione-disulfide reductase. = any of FCD_00024843, FCD_00000599
Followed by: step 1

Members (6): FCD_00000599, FCD_00009014, FCD_00024843, FCD_00026467, FCD_00026468, FCD_00026882